FMN biosynthesis in Salinisphaera japonica YTM-1

Class: Cofactor biosynthesis. Proteins placed by automatic annotation (unreviewed entries).

Sub-pathway: FMN from riboflavin (ATP route)
Step 1 of 1: riboflavin kinase (EC 2.7.1.26); FAD synthase (EC 2.7.7.2). Genes: SAJA_08115 (A0A423PS29)
  riboflavin + ATP = FMN + ADP + H(+) [RHEA:14357]
  FMN + ATP + H(+) = FAD + diphosphate [RHEA:17237]
